# Coenzyme metabolism > phylloquinone biosynthesis > 1,4-dihydroxy-2-naphthoyl-CoA synthase (MenB/DHNS)

Organism: Aquilegia oxysepala
Source: MapMan bin assignment (PLAZA 5.0)

Genes assigned to this bin (1):
- Aqoxy3G02909

Identifier: 7.14.5
Parent bin: Coenzyme metabolism > phylloquinone biosynthesis
